Organism: Escherichia coli Nissle 1917
Source: ECOL316435-WGSCyc 22.0 (computationally predicted pathway/genome database)

Reactions in order:
1. L-glutamate + oxaloacetate <=> L-aspartate + 2-oxoglutarate (EC 2.6.1.1)
   enzyme: Aspartate aminotransferase family, encoded by GNBM-3278
   enzyme: Transcriptional regulator, GntR family domain / Aspartate aminotransferase, encoded by GNBM-3216, GNBM-4212
   enzyme: Aspartate aminotransferase, encoded by GNBM-2009, GNBM-2101
2. L-aspartate + ATP => L-aspartyl-4-phosphate + ADP (EC 2.7.2.4)
   enzyme: Aspartokinase, encoded by GNBM-4116, GNBM-3151, GNBM-3838
3. L-aspartyl-4-phosphate + NADPH + H+ => L-aspartate-semialdehyde + phosphate + NADP+ (EC 1.2.1.11)
   enzyme: Aspartate-semialdehyde dehydrogenase, encoded by GNBM-317, GNBM-3350
4. L-aspartate-semialdehyde + NAD(P)H + H+ => L-homoserine + NAD(P)+ (EC 1.1.1.3)
   enzyme: Aspartokinase, encoded by GNBM-4116, GNBM-3151
5. L-homoserine + ATP => H+ + O-phospho-L-homoserine + ADP (EC 2.7.1.39)
   enzyme: Homoserine kinase, encoded by GNBM-3150
6. O-phospho-L-homoserine + H2O => phosphate + L-threonine (EC 4.2.3.1)
   enzyme: Threonine synthase, encoded by GNBM-3149

Genes (12): GNBM-3278, GNBM-3216, GNBM-2009, GNBM-4212, GNBM-2101, GNBM-4116, GNBM-3151, GNBM-3838, GNBM-317, GNBM-3350, GNBM-3150, GNBM-3149

The pathway described above is: threonine biosynthesis

Identifier: THRESYN-PWY
Pathway class: L-threonine Biosynthesis
Part of: superpathway of lysine, threonine and methionine biosynthesis I
Sub-pathways: aspartate biosynthesis; threonine biosynthesis from homoserine; homoserine biosynthesis
Evidence: computational
